IMP biosynthesis via salvage pathway in Salisediminibacterium halotolerans

Class: Purine metabolism. Proteins placed by automatic annotation (unreviewed entries).

Sub-pathway: IMP from hypoxanthine
Step 1 of 1: hypoxanthine phosphoribosyltransferase (EC 2.4.2.8). Genes: SAMN05444126_12338 (A0A1H9VSQ5), SAMN05444126_12524 (A0A1H9VYR9)
  GMP + diphosphate = guanine + 5-phospho-alpha-D-ribose 1-diphosphate [RHEA:25424]
  IMP + diphosphate = hypoxanthine + 5-phospho-alpha-D-ribose 1-diphosphate [RHEA:17973]
